Organism: Anaerococcus prevotii DSM 20548. Proteins placed by automatic annotation (unreviewed entries).

Other members. Genes: Apre_0509 (C7RGE5)

Pathway: dTDP-L-rhamnose biosynthesis (carbohydrate biosynthesis) in Anaerococcus prevotii DSM 20548.
